# FLICE-RIP2 Complex

Organism: Rattus norvegicus

## Subunits
Caspase-8 (Casp8, UniProt Q9JHX4), EC 3.4.22.61. Most upstream protease of the activation cascade of caspases responsible for the TNFRSF6/FAS mediated and TNFRSF1A induced cell death. Binding to the adapter molecule FADD recruits it to either receptor. The resulting aggregate called death-inducing signaling complex (DISC) performs CASP8 proteolytic activation. The active dimeric enzyme is then liberated from the DISC and free to activate downstream apoptotic proteases. Proteolytic fragments of the N-terminal propeptide (termed CAP3, CAP5 and CAP6) are likely retained in the DISC. Cleaves and activates CASP3, CASP4, CASP6, CASP7, CASP9 and CASP10. May participate in the GZMB apoptotic pathways. Cleaves ADPRT. Hydrolyzes the small-molecule substrate, Ac-Asp-Glu-Val-Asp-|-AMC. Likely target for the cowpox virus CRMA death inhibitory protein.
Receptor-interacting serine/threonine-protein kinase 3 (Ripk3, UniProt B0BMV6), EC 2.7.11.1. Essential for necroptosis, a programmed cell death process in response to death-inducing TNF-alpha family members. Upon induction of necrosis, RIPK3 interacts with, and phosphorylates RIPK1 and MLKL to form a necrosis-inducing complex. RIPK3 binds to and enhances the activity of three metabolic enzymes: GLUL, GLUD1, and PYGL. These metabolic enzymes may eventually stimulate the tricarboxylic acid cycle and oxidative phosphorylation, which could result in enhanced ROS production (By similarity).

## Regulation
FLICE-RIP2 Complex inhibits (-) FAS-associated death domain protein
FLICE-RIP2 Complex inhibits (-) Caspase-8